One subsystem of KBase model GCF_000015005.1, a genome-scale metabolic model of Mycolicibacterium smegmatis MC2 155: 9 reactions and 9 genes.
The model file names no subsystems; reactions are grouped by the subsystem or pathway that their identifiers have in BiGG, VMH, KEGG or MetaCyc, so a group may be only a fragment of its pathway.

1. D-ribulose 5-phosphate formate-lyase (L-3,4-dihydroxybutan-2-one 4-phosphate-forming), EC 4.1.99.12
   D-Ribulose5-phosphate => Formate + H+ + 3-4-dihydroxy-2-butanone4-phosphate  (cytosol)
   Genes: MSMEG_3072 and MSMEG_2852 and MSMEG_1038 and MSMEG_2318

2. 5-amino-6-(D-ribitylamino)uracil butanedionetransferase, EC 2.5.1.78
   4--1-D-Ribitylamino-5-aminouracil + 3-4-dihydroxy-2-butanone4-phosphate <=> 2 H2O + Phosphate + H+ + 6-7-Dimethyl-8--1-D-ribityllumazine  (cytosol)
   Genes: MSMEG_3073 and MSMEG_6598

3. 6,7-Dimethyl-8-(1-D-ribityl)lumazine:6,7-dimethyl-8-(1-D-ribityl)lumazine 2,3-butanediyltransferase, EC 2.5.1.9
   H+ + 2 6-7-Dimethyl-8--1-D-ribityllumazine => Riboflavin + 4--1-D-Ribitylamino-5-aminouracil  (cytosol)
   Genes: MSMEG_3071

4. ATP:riboflavin 5'-phosphotransferase, EC 2.7.1.26
   ATP + Riboflavin <=> ADP + FMN + H+  (cytosol)
   Genes: MSMEG_2653

5. ATP:FMN adenylyltransferase, EC 2.7.7.2
   ATP + FMN => PPi + FAD  (cytosol)
   Genes: MSMEG_2653

6. GTP 7,8-8,9-dihydrolase (diphosphate-forming), EC 3.5.4.25
   3 H2O + GTP => PPi + Formate + 3 H+ + 2,5-Diamino-6-(5'-phosphoribosylamino)-4-pyrimidineone  (cytosol)
   Genes: MSMEG_3072 and MSMEG_2852 and MSMEG_1038 and MSMEG_2318

7. 2,5-Diamino-6-hydroxy-4-(5-phosphoribosylamino)-pyrimidine 2-aminohydrolase, EC 3.5.4.26
   H2O + H+ + 2,5-Diamino-6-(5'-phosphoribosylamino)-4-pyrimidineone => NH3 + 5-Amino-6--5-phosphoribosylaminouracil  (cytosol)
   Genes: MSMEG_3067

8. 5-amino-6-(5-phosphoribitylamino)uracil:NADP+ 1'-oxidoreductase, EC 1.1.1.193
   NADP + 5-Amino-6--5-phosphoribitylaminouracil <=> NADPH + H+ + 5-Amino-6--5-phosphoribosylaminouracil  (cytosol)
   Genes: MSMEG_3067

9. pyrimidine phosphatase, EC 3.1.3.-, 3.1.3.104
   H2O + 5-Amino-6--5-phosphoribitylaminouracil => Phosphate + 4--1-D-Ribitylamino-5-aminouracil  (cytosol)

Genes: MSMEG_3072, MSMEG_2852, MSMEG_1038, MSMEG_2318, MSMEG_2653, MSMEG_3073, MSMEG_6598, MSMEG_3071, MSMEG_3067

Subsystem: Riboflavin metabolism